NAD(+) biosynthesis in Regulus satrapa

Class: Cofactor biosynthesis. Proteins placed by automatic annotation (unreviewed entries).

Sub-pathway: nicotinamide D-ribonucleotide from 5-phospho-alpha-D-ribose 1-diphosphate and nicotinamide
Step 1 of 1: nicotinamide phosphoribosyltransferase (EC 2.4.2.12). Genes: Nampt (REGSAT_R11697, A0A7K4Y371)
  beta-nicotinamide D-ribonucleotide + diphosphate = 5-phospho-alpha-D-ribose 1-diphosphate + nicotinamide + H(+) [RHEA:16149]

Sub-pathway: nicotinate D-ribonucleotide from nicotinate
Step 1 of 1: nicotinate phosphoribosyltransferase (EC 6.3.4.21). Genes: Naprt (REGSAT_R00344, A0A7K4Y3E0)
  5-phospho-alpha-D-ribose 1-diphosphate + nicotinate + ATP + H2O = nicotinate beta-D-ribonucleotide + ADP + phosphate + diphosphate [RHEA:36163]

Sub-pathway: deamido-NAD(+) from nicotinate D-ribonucleotide
Step 1 of 1: nicotinate-nucleotide adenylyltransferase (EC 2.7.7.18); nicotinamide-nucleotide adenylyltransferase (EC 2.7.7.1). Genes: Nmnat1 (REGSAT_R11482, A0A7K4XU69)
  nicotinate beta-D-ribonucleotide + ATP + H(+) = deamido-NAD(+) + diphosphate [RHEA:22860]
  beta-nicotinamide D-ribonucleotide + ATP + H(+) = diphosphate + NAD(+) [RHEA:21360]

Not placed at a step:
Other members. Genes: Nadsyn1 (REGSAT_R12196, A0A7K4XZK6), Qprt (REGSAT_R08263, A0A7K4Y1G0)
